L-homocysteine biosynthesis in Geomonas terrae

Class: Amino-acid biosynthesis. Proteins placed by automatic annotation (unreviewed entries).

Sub-pathway: L-homocysteine from S-adenosyl-L-homocysteine
Step 1 of 1: adenosylhomocysteinase (EC 3.13.2.1). Genes: ahcY (E4633_17575, A0A4S1CBT7)
  S-adenosyl-L-homocysteine + H2O = L-homocysteine + adenosine [RHEA:21708]
